Riboflavin metabolism in Planococcus chinensis
Subsystem of 272917.10 (emmamglass/ProbioticsAndWomensHealth), a genome-scale metabolic model of Planococcus chinensis. It holds 10 reactions and 16 genes.
The model file names no subsystems; reactions are grouped by the subsystem or pathway that their identifiers have in BiGG, VMH, KEGG or MetaCyc, so a group may be only a fragment of its pathway.
Gene identifiers with a prefix, such as arn:CGK93_10245, appear to be sequence matches in KEGG and can belong to other species.

1. GTP 7,8-8,9-dihydrolase (diphosphate-forming), EC 3.5.4.25
   3 H2O + GTP → 2,5-Diamino-6-(5'-phosphoribosylamino)-4-pyrimidineone + PPi + Formate + 3 H+  (cytosol)
   Genes: arn:CGK93_10245 or pgq:FK545_08680 or pmar:B0X71_05250

2. 2,5-Diamino-6-hydroxy-4-(5-phosphoribosylamino)-pyrimidine 2-aminohydrolase, EC 3.5.4.26
   H2O + H+ + 2,5-Diamino-6-(5'-phosphoribosylamino)-4-pyrimidineone → 5-Amino-6--5-phosphoribosylaminouracil + NH3  (cytosol)
   Genes: play:DNR44_002060

3. 5-Amino-6-(5-Phosphoribitylamino)Uracil:Nadp+ 1'-Oxidoreductase, EC 1.1.1.193
   NADP + 5-Amino-6--5-phosphoribitylaminouracil ⇌ NADPH + H+ + 5-Amino-6--5-phosphoribosylaminouracil  (cytosol)
   Genes: play:DNR44_002060

4. 5-amino-6-(5-phosphoribitylamino)uracil phosphatase, EC 3.1.3.-, 3.1.3.104
   5-Amino-6--5-phosphoribitylaminouracil + H2O → 4--1-D-Ribitylamino-5-aminouracil + Phosphate  (cytosol)
   Genes: erm:EYR00_04730 or bvm:B9C48_02150 or lpak:GDS87_03685 or pgq:FK545_01370 or tts:Ththe16_0093 or pdh:B9T62_26305

5. 5-amino-6-(D-ribitylamino)uracil butanedionetransferase, EC 2.5.1.78
   3-4-dihydroxy-2-butanone4-phosphate + 4--1-D-Ribitylamino-5-aminouracil → 6-7-Dimethyl-8--1-D-ribityllumazine + 2 H2O + Phosphate + H+  (cytosol)
   Genes: pgq:FK545_04660

6. 6,7-Dimethyl-8-(1-D-ribityl)lumazine:6,7-dimethyl-8-(1-D-ribityl), EC 2.5.1.9
   H+ + 2 6-7-Dimethyl-8--1-D-ribityllumazine → Riboflavin + 4--1-D-Ribitylamino-5-aminouracil  (cytosol)
   Genes: pgq:FK545_04670

7. ATP:riboflavin 5'-phosphotransferase, EC 2.7.1.26
   Riboflavin + ATP ⇌ ADP + FMN  (cytosol)
   Genes: pana:BBH88_09705 or sbr:SY1_23010 or clo:HMPREF0868_0253 or fsa:C5Q98_01020

8. ATP:FMN adenylyltransferase, EC 2.7.7.2
   ATP + FMN → PPi + FAD  (cytosol)
   Genes: pana:BBH88_09705 or sbr:SY1_23010 or clo:HMPREF0868_0253 or fsa:C5Q98_01020

9. Fmn Hydrolase, EC 3.1.3.-, 3.1.3.102, 3.1.3.2
   H2O + FMN → Phosphate + H+ + Riboflavin  (cytosol)
   Genes: erm:EYR00_04730 or tts:Ththe16_0093

10. 3,4-Dihydroxy-2-butanone 4-phosphate synthase, EC 4.1.99.12
   D-Ribulose5-phosphate → Formate + H+ + 3-4-dihydroxy-2-butanone4-phosphate  (cytosol)
   Genes: pmar:B0X71_05250